L-asparagine biosynthesis in Athene cunicularia

Class: Amino-acid biosynthesis. Proteins placed by automatic annotation (unreviewed entries).

Sub-pathway: L-asparagine from L-aspartate (L-Gln route)
Step 1 of 1: asparagine synthase (glutamine-hydrolyzing) (EC 6.3.5.4). Genes: ASNS (A0A663LNW7)
  L-aspartate + L-glutamine + ATP + H2O = L-asparagine + L-glutamate + AMP + diphosphate + H(+) [RHEA:12228]
